Photosynthesis > photophosphorylation > photosystem II > PS-II complex > reaction center complex > component PsbI
Chondrus crispus, MapMan bin assignment (Mercator4 X4, Ensembl Plants 39)

Identifier: 1.1.1.2.1.6
Parent bin: Photosynthesis > photophosphorylation > photosystem II > PS-II complex > reaction center complex

Genes assigned to this bin (1):
- psbI (photosystem II protein I)
